# ferroptosis pathway

Organism: Ictidomys tridecemlineatus
Source: Rat Genome Database Pathway Ontology annotations
Evidence codes: ISO sequence orthology

Ferroptosis is a non-apoptotic form of programmed cell death that is triggered by conditions or molecules that inhibit the Gpx4 function. Loss of function of glutathione peroxidase GPX4 results in accumulation of lipid-based reactive oxygen species (ROS).

Genes annotated directly (1):
- Ireb2 (iron responsive element binding protein 2): ISO PMID:35720183

Identifier: PW:0002626
Parent terms: is a non-apoptotic cell death pathway
